# Human papillomavirus infection - Globicephala melas (long-finned pilot whale)
KEGG pathway gmf05165
Organism: Globicephala melas (long-finned pilot whale) (Eukaryotes > Animals > Mammals > Artiodactyla)
Derived from the reference map by orthology, which does not show that the pathway is active here.
Class: Human Diseases > Infectious disease: viral

Interactions and regulation (reference wiring, genes placed by orthology)
  Key: -> activation, -| inhibition, => induced expression, =| repressed expression, --- binding, -+- dissociation, ..> indirect effect, -/- lost interaction, ... state change.
  WNT1 group (WNT1, WNT2, WNT2B, WNT3A, WNT3, WNT4, WNT5B, WNT5A, WNT6, WNT7A, WNT7B, WNT8B, WNT8A, WNT9A, WNT9B, WNT10B, WNT10A, WNT11, WNT16) -> FZD7 group (FZD7, FZD1, FZD2, FZD3, FZD4, FZD8, FZD5, FZD6, FZD10, FZD9)
  FZD7 group -> DVL3/DVL2/DVL1
  DVL3/DVL2/DVL1 -| GSK3B
  the complex of GSK3B + AXIN1/AXIN2 + APC2/APC -| CTNNB1
  the complex of PARD6B/PARD6A/PARD6G + PRKCI/PRKCZ + CDC42 + PARD3 --- the complex of MAGI1 + PTEN
  UBE3A -| the complex of CRB3 + PATJ + PALS1; the complex of MAGI1 + PTEN; the complex of SCRIB + DLG1/DLG2/DLG3 + LLGL2/LLGL1
  TLR3 -> TICAM1
  TICAM1 -> TRAF3
  TRAF3 -> the complex of IKBKE + TBK1
  the complex of IKBKE + TBK1 -> IRF3
  IRF3 => IFNB1
  UBE3A -> CTNNB1
  CTNNB1 --- TERT
  TERT --- TCF7/TCF7L2
  CREBBP/EP300 -> TP53
  TADA3 -> TP53
  VWF group (VWF, THBS1, THBS3, THBS4, THBS2, COMP, FN1, COL1A1, COL1A2, COL2A1, COL4A3, COL4A4, COL4A5, COL4A6, COL4A2, COL4A1, COL6A1, COL6A2, COL6A3, COL6A5, COL9A3, COL9A1, COL9A2, LAMA1, LAMA2, LAMA5, LAMA3, LAMA4, LAMB1, LAMB2, LAMB3, LAMB4, LAMC1, LAMC2, LAMC3, CHAD, RELN, SPP1, VTN, TNXB, TNC, TNR, TNN, IBSP, 115863489 [COL6A]) -> the complex of ITGA1 group (ITGA1, ITGA2, ITGA2B, ITGA3, ITGA4, ITGA5, ITGA6, ITGA7, ITGA8, ITGA9, ITGA10, ITGA11, ITGAV) + ITGB1 group (ITGB1, ITGB3, ITGB4, ITGB5, ITGB6, ITGB7, ITGB8) + PTK2
  TNF -> TNFRSF1A
  FASLG -> FAS
  FAS -> FADD
  FADD -> CASP8
  CASP8 -> CASP3
  TRADD -> FADD
  PTK2 -> PXN
  PTEN -| Phosphatidylinositol-3,4,5-trisphosphate
  Phosphatidylinositol-3,4,5-trisphosphate -> AKT3/AKT2/AKT1
  AKT3/AKT2/AKT1 -| the complex of TSC1 + TSC2; FOXO1
  AKT3/AKT2/AKT1 -| BAD; GSK3B (phosphorylation)
  AKT3/AKT2/AKT1 -> IKBKG/CHUK/IKBKB; MDM2 (phosphorylation)
  the complex of TSC1 + TSC2 -| RHEB
  RHEB -> MTOR
  MTOR -> RPS6KB2/RPS6KB1 (phosphorylation)
  MTOR -| EIF4EBP1 (phosphorylation)
  IKBKG/CHUK/IKBKB -> NFKB1/RELA (indirect effect)
  GSK3B -| CCND1 (phosphorylation)
  FOXO1 => CDKN1B; CDKN1A
  CDKN1A -| the complex of CDK2 + CCNE2/CCNE1
  the complex of CDK2 + CCNE2/CCNE1 -> RB1/RBL1/RBL2
  RB1/RBL1/RBL2 -+- E2F1
  E2F1 => CCNA2/CCNA1; CCNE2/CCNE1
  CDKN1B -| the complex of CDK4/CDK6 + CCND1/CCND2/CCND3; the complex of CDK2 + CCNE2/CCNE1
  the complex of CDK4/CDK6 + CCND1/CCND2/CCND3 -> RB1/RBL1/RBL2
  MDM2 -| TP53
  UBE3A -| the complex of TSC1 + TSC2 (phosphorylation)
  PPP2CB group (PPP2CB, PPP2CA, PPP2R1B, PPP2R1A, PPP2R2D, PPP2R2B, PPP2R2C, PPP2R2A, PPP2R3B, PPP2R3C, PPP2R3A, PPP2R5B, PPP2R5E, PPP2R5D, PPP2R5A, PPP2R5C) -| AKT3/AKT2/AKT1
  UBE3A -| TP53
  TP53 => CDKN1B; CDKN1A
  PSMC1 -> RB1/RBL1/RBL2
  PDGFRB -> PIK3CA group (PIK3CA, PIK3CB, PIK3CD, PIK3R1, PIK3R3, PIK3R2); GRB2
  PIK3CA group -> Phosphatidylinositol-3,4,5-trisphosphate
  GRB2 -> SOS2/SOS1/115853210 [SOS]
  SOS2/SOS1/115853210 [SOS] -> HRAS/KRAS/NRAS
  HRAS/KRAS/NRAS -> RAF1
  RAF1 -> MAP2K1/MAP2K2 (phosphorylation)
  MAP2K1/MAP2K2 -> MAPK1/MAPK3 (phosphorylation)
  EGF -> EGFR
  EGFR -> GRB2
  EGFR => PTGS2
  EGFR -> PIK3CA group (indirect effect)
  PTGS2 -> Prostaglandin E2
  ATP6V1A group (ATP6V1A, ATP6V1B2, ATP6V1B1, ATP6V1C2, ATP6V1C1, ATP6V1D, ATP6V1E1, ATP6V1E2, ATP6V1F, ATP6V1G3, ATP6V1G2, ATP6V1G1, ATP6V1H, TCIRG1, ATP6V0A1, ATP6V0A4, ATP6V0A2, ATP6V0D2, ATP6V0D1, ATP6V0E1, ATP6V0E2, ATP6V0C, ATP6V0B, ATP6AP1) -| EGFR
  UBE3A -| NFX1
  NFX1 =| TERT
  HDAC1/HDAC2 -| IRF1
  IRF1 => IFNB1
  Prostaglandin E2 -> PTGER4
  PTGER4 -> GNAS/138842343 [GNAS]
  GNAS/138842343 [GNAS] -> 3',5'-Cyclic AMP (indirect effect)
  3',5'-Cyclic AMP -> PRKACB/PRKACA
  PRKACB/PRKACA -> CREB1 group (CREB1, CREB3L4, CREB3L2, CREB3L1, CREB3L3, CREB3, CREB5)
  PRKACB/PRKACA -| BAX (phosphorylation)
  CREB1 group => PTGER4
  IFNB1 group (IFNB1, 115839003 [IFNA], 132597485 [IFNA], 132597487 [IFNA]) -> the complex of IFNAR1 + IFNAR2
  the complex of IFNAR1 + IFNAR2 -> STAT2
  the complex of IFNAR1 + IFNAR2 --- JAK1; TYK2
  STAT2 --- STAT1
  STAT1 --- STAT2
  IRF9 --- the complex of STAT1 + STAT2
  the complex of STAT1 + STAT2 => EIF2AK2; 115841496 [MX]; ISG15
  JAG1 -> NOTCH1 group (NOTCH1, NOTCH2, NOTCH3, 115849383 [NOTCH4])
  RFNG/LFNG/MFNG -| NOTCH1 group
  the complex of NFX1 + PSEN1 => NOTCH1 group (indirect effect)
  the complex of NOTCH1 group + RBPJL/115839923 [RBPSUH] => HES1 group (HES1, HES6, HES7, HES2, HES5); HEY1/HEY2/HEYL

Genes
  WNT2 (115853874): (RefSeq) protein Wnt-2 [K00182]
  WNT2B (115859751): (RefSeq) protein Wnt-2b [K00182]
  WNT3A (115846197): (RefSeq) protein Wnt-3a [K00312]
  WNT3 (115849112): (RefSeq) proto-oncogene Wnt-3 [K00312]
  WNT4 (115863090): (RefSeq) protein Wnt-4 isoform X2 [K00408]
  WNT5B (115841098): (RefSeq) protein Wnt-5b [K00444]
  WNT5A (115858990): (RefSeq) protein Wnt-5a isoform X3 [K00444]
  WNT6 (115846343): (RefSeq) protein Wnt-6 [K00445]
  WNT7A (115848671): (RefSeq) protein Wnt-7a [K00572]
  WNT7B (115852669): (RefSeq) protein Wnt-7b isoform X1 [K00572]
  WNT8B (115857712): (RefSeq) protein Wnt-8b [K00714]
  WNT8A (115860090): (RefSeq) protein Wnt-8a isoform X1 [K00714]
  PKM (115862835): (RefSeq) pyruvate kinase PKM isoform X2 [K00873; EC 2.7.1.40]
  PIK3CA (115856680): (RefSeq) phosphatidylinositol 4,5-bisphosphate 3-kinase catalytic subunit alpha isoform [K00922; EC 2.7.1.153]
  PIK3CB (115862047): (RefSeq) phosphatidylinositol 4,5-bisphosphate 3-kinase catalytic subunit beta isoform isoform X1 [K00922; EC 2.7.1.153]
  PIK3CD (115864996): (RefSeq) phosphatidylinositol 4,5-bisphosphate 3-kinase catalytic subunit delta isoform isoform X1 [K00922; EC 2.7.1.153]
  WNT9A (115846198): (RefSeq) protein Wnt-9a [K01064]
  WNT9B (115849116): (RefSeq) protein Wnt-9b [K01064]
  PTEN (115857731): phosphatidylinositol-3,4,5-trisphosphate 3-phosphatase and dual-specificity protein phosphatase PTEN [K01110; EC 3.1.3.16, 3.1.3.48, 3.1.3.67]
  WNT10B (115841371): (RefSeq) protein Wnt-10b [K01357]
  WNT10A (115846281): (RefSeq) protein Wnt-10a [K01357]
  WNT11 (115841762): (RefSeq) protein Wnt-11 [K01384]
  WNT16 (115853886): (RefSeq) protein Wnt-16 [K01558]
  APC2 (115846705): adenomatosis polyposis coli protein [K02085]
  APC (115860246): adenomatosis polyposis coli protein [K02085]
  CDK4 (115858543): cyclin-dependent kinase 4 [K02089; EC 2.7.11.22]
  CDK6 (115853701): cyclin-dependent kinase 6 [K02091; EC 2.7.11.22]
  CTNNB1 (115846904): catenin beta 1 [K02105]
  ATP6V1H (115855024): V-type H+-transporting ATPase subunit H [K02144]
  ATP6V1A (115842151): V-type H+-transporting ATPase subunit A [K02145; EC 7.1.2.2]
  ATP6V0D2 (115843331): V-type H+-transporting ATPase subunit d [K02146]
  ATP6V0D1 (115856939): V-type H+-transporting ATPase subunit d [K02146]
  ATP6V1B2 (115840091): V-type H+-transporting ATPase subunit B [K02147]
  ATP6V1B1 (115864208): V-type H+-transporting ATPase subunit B [K02147]
  ATP6V1C2 (115846117): V-type H+-transporting ATPase subunit C [K02148]
  ATP6V1C1 (115856631): V-type H+-transporting ATPase subunit C [K02148]
  ATP6V1D (115852420): V-type H+-transporting ATPase subunit D [K02149]
  ATP6V1E1 (115841118): V-type H+-transporting ATPase subunit E [K02150]
  ATP6V1E2 (138842275): V-type H+-transporting ATPase subunit E [K02150]
  ATP6V1F (115851652): V-type H+-transporting ATPase subunit F [K02151]
  ATP6V1G3 (115845983): V-type H+-transporting ATPase subunit G [K02152]
  ATP6V1G2 (115849413): V-type H+-transporting ATPase subunit G [K02152]
  ATP6V1G1 (115854549): V-type H+-transporting ATPase subunit G [K02152]
  ATP6V0E1 (115838754): V-type H+-transporting ATPase subunit e [K02153]
  ATP6V0E2 (115851836): V-type H+-transporting ATPase subunit e [K02153]
  TCIRG1 (115840436): V-type H+-transporting ATPase subunit a [K02154]
  ATP6V0A1 (115843577): V-type H+-transporting ATPase subunit a [K02154]
  ATP6V0A4 (115851599): V-type H+-transporting ATPase subunit a [K02154]
  ATP6V0A2 (115855190): V-type H+-transporting ATPase subunit a [K02154]
  ATP6V0C (115848142): V-type H+-transporting ATPase 16kDa proteolipid subunit [K02155]
  AXIN1 (115861489): axin 1 [K02157]
  BAD (115840597): Bcl-2-antagonist of cell death [K02158]
  BAX (115862184): apoptosis regulator BAX [K02159]
  CASP3 (115839337): caspase 3 [K02187; EC 3.4.22.56]
  CDK2 (115858619): cyclin-dependent kinase 2 [K02206; EC 2.7.11.22]
  FZD2 (115848315): frizzled 2 [K02235]
  FZD3 (115864940): frizzled 3 [K02329]
  DVL3 (115856118): segment polarity protein dishevelled [K02353]
  DVL2 (115856123): segment polarity protein dishevelled [K02353]
  DVL1 (115866317): segment polarity protein dishevelled [K02353]
  FZD4 (115841691): frizzled 4 [K02354]
  FADD (115840406): FAS-associated death domain protein [K02373]
  FZD8 (115842327): frizzled 5/8 [K02375]
  FZD5 (115851464): frizzled 5/8 [K02375]
  FZD6 (115856634): frizzled 6 [K02376]
  FZD7 (115852038): frizzled 1/7 [K02432]
  FZD1 (115853716): frizzled 1/7 [K02432]
  NFKB1 (115846416): nuclear factor NF-kappa-B p105 subunit [K02580]
  NOTCH1 (115842899): Notch 1 [K02599]
  TCF7 (115860129): transcription factor 7 [K02620]
  PIK3R1 (115846155): (RefSeq) phosphatidylinositol 3-kinase regulatory subunit alpha isoform X1 [K02649]
  PIK3R3 (115860360): (RefSeq) phosphatidylinositol 3-kinase regulatory subunit gamma isoform X1 [K02649]
  PIK3R2 (115865378): (RefSeq) phosphatidylinositol 3-kinase regulatory subunit beta isoform X1 [K02649]
  HRAS (115849552): (RefSeq) GTPase HRas isoform X1 [K02833]
  FZD10 (115855164): frizzled 9/10 [K02842]
  FZD9 (115861310): frizzled 9/10 [K02842]
  PSMC1 (115867338): 26S proteasome regulatory subunit T2 [K03062]
  GSK3B (115853832): glycogen synthase kinase 3 beta [K03083; EC 2.7.11.26]
  SOS2 (115852266): son of sevenless [K03099]
  115853210: son of sevenless [K03099]
  SOS1 (115854101): son of sevenless [K03099]
  TBP (115851217): transcription initiation factor TFIID TATA-box-binding protein [K03120]
  TBPL1 (115851432): transcription initiation factor TFIID TATA-box-binding protein [K03120]
  TBPL2 (115852026): transcription initiation factor TFIID TATA-box-binding protein [K03120]
  TNF (115849411): (RefSeq) tumor necrosis factor [K03156]
  TNFRSF1A (115841052): tumor necrosis factor receptor superfamily member 1A [K03158]
  TRADD (115856958): tumor necrosis factor receptor type 1-associated DEATH domain protein [K03171]
  TRAF3 (115867205): TNF receptor-associated factor 3 [K03174]
  WNT1 (115841250): (RefSeq) proto-oncogene Wnt-1 [K03209]
  PPP2R1B (115842119): serine/threonine-protein phosphatase 2A regulatory subunit A [K03456]
  PPP2R1A (115847698): serine/threonine-protein phosphatase 2A regulatory subunit A [K03456]
  ATP6V0B (115858476): V-type H+-transporting ATPase 21kDa proteolipid subunit [K03661]
  ATP6AP1 (115849949): V-type H+-transporting ATPase S1 subunit [K03662]
  VWF (115841059): von Willebrand factor [K03900]
  PARD3 (115842266): partitioning defective protein 3 [K04237]
  PTGER4 (115866507): prostaglandin E receptor 4 [K04261]
  PRKACB (115858306): protein kinase A [K04345; EC 2.7.11.11]
  PRKACA (115865255): protein kinase A [K04345; EC 2.7.11.11]
  PPP2R2D (115839858): serine/threonine-protein phosphatase 2A regulatory subunit B [K04354]
  PPP2R2B (115844207): serine/threonine-protein phosphatase 2A regulatory subunit B [K04354]
  PPP2R2C (115846421): serine/threonine-protein phosphatase 2A regulatory subunit B [K04354]
  PPP2R2A (115864915): serine/threonine-protein phosphatase 2A regulatory subunit B [K04354]
  EGF (115857342): epidermal growth factor [K04357]
  EGFR (115860975): epidermal growth factor receptor [K04361; EC 2.7.10.1]
  GRB2 (115842619): (RefSeq) growth factor receptor-bound protein 2 isoform X1 [K04364]
  RAF1 (115844121): RAF proto-oncogene serine/threonine-protein kinase [K04366; EC 2.7.11.1]
  MAP2K1 (115862891): mitogen-activated protein kinase kinase 1 [K04368; EC 2.7.12.2]
  MAP2K2 (115865036): mitogen-activated protein kinase kinase 2 [K04369; EC 2.7.12.2]
  MAPK1 (115841907): mitogen-activated protein kinase 1/3 [K04371; EC 2.7.11.24]
  MAPK3 (115861165): mitogen-activated protein kinase 1/3 [K04371; EC 2.7.11.24]
  PPP2CB (115840112): (RefSeq) serine/threonine-protein phosphatase 2A catalytic subunit beta isoform [K04382; EC 3.1.3.16]
  PPP2CA (138842623): (RefSeq) serine/threonine-protein phosphatase 2A catalytic subunit alpha isoform [K04382; EC 3.1.3.16]
  AXIN2 (115842748): axin 2 [K04385]
  FASLG (115863129): tumor necrosis factor ligand superfamily member 6 [K04389]
  FAS (115857754): tumor necrosis factor receptor superfamily member 6 [K04390]
  CDC42 (115863100): (RefSeq) cell division control protein 42 homolog isoform X1 [K04393]
  CASP8 (115852188): caspase 8 [K04398; EC 3.4.22.61]
  TP53 (115855875): tumor protein p53 [K04451]
  AKT3 (115859512): RAC serine/threonine-protein kinase [K04456; EC 2.7.11.1]
  AKT2 (115862431): RAC serine/threonine-protein kinase [K04456; EC 2.7.11.1]
  AKT1 (115867161): RAC serine/threonine-protein kinase [K04456; EC 2.7.11.1]
  CHUK (115857890): inhibitor of nuclear factor kappa-B kinase subunit alpha [K04467; EC 2.7.11.10]
  TCF7L2 (115844969): transcription factor 7-like 2 [K04491]
  CREBBP (115848108): E1A/CREB-binding protein [K04498; EC 2.3.1.48]
  EP300 (115852753): E1A/CREB-binding protein [K04498; EC 2.3.1.48]
  CCND1 (115840411): G1/S-specific cyclin-D1 [K04503]
  PSEN1 (115839678): presenilin 1 [K04505; EC 3.4.23.-]
  GNAS (115844532): guanine nucleotide-binding protein G(s) subunit alpha [K04632]
  138842343: guanine nucleotide-binding protein G(s) subunit alpha [K04632]
  THBS3 (115844781): (RefSeq) thrombospondin-3 isoform X1 [K04659]
  THBS4 (115847143): (RefSeq) thrombospondin-4 [K04659]
  THBS2 (115851231): (RefSeq) thrombospondin-2 isoform X1 [K04659]
  COMP (115865352): (RefSeq) cartilage oligomeric matrix protein isoform X2 [K04659]
  RBL1 (115839258): retinoblastoma-like protein 1 [K04681]
  RPS6KB2 (115840455): ribosomal protein S6 kinase beta [K04688; EC 2.7.11.1]
  RPS6KB1 (115866357): ribosomal protein S6 kinase beta [K04688; EC 2.7.11.1]
  IRF9 (115852145): interferon regulatory factor 9 [K04693]
  ATM (115841884): serine-protein kinase ATM [K04728; EC 2.7.11.1]
  RELA (115840531): transcription factor p65 [K04735]
  PDGFRB (115840755): platelet-derived growth factor receptor beta [K05089; EC 2.7.10.1]
  IFNAR1 (115865777): interferon receptor 1 [K05130]
  IFNAR2 (115865775): interferon receptor 2 [K05131]
  TLR3 (115839527): toll-like receptor 3 [K05401]
  TBK1 (115858506): (RefSeq) serine/threonine-protein kinase TBK1 [K05410; EC 2.7.11.10]
  IRF3 (115849073): (RefSeq) interferon regulatory factor 3 isoform X1 [K05411]
  115839003: interferon alpha-1 [K05414]
  132597485: interferon alpha-4-like [K05414]
  132597487: interferon alpha-1-like [K05414]
  IFNB1 (115844022): interferon beta [K05415]
  MAGI1 (115859060): atrophin-1 interacting protein 3 (BAI1-associated protein 1) [K05631]
  LAMC1 (115848439): laminin, gamma 1 [K05635]
  LAMB1 (115860888): laminin, beta 1 [K05636]
  LAMA1 (115841991): laminin, alpha 1/2 [K05637]
  LAMA2 (115851457): laminin, alpha 1/2 [K05637]
  FN1 (115851043): (RefSeq) fibronectin [K05717]
  ITGB1 (115842272): (RefSeq) integrin beta-1 [K05719]
  PTK2 (115863277): focal adhesion kinase 1 [K05725; EC 2.7.10.2]
  PXN (115855358): paxillin [K05760]
  TICAM1 (115865059): toll-like receptor adapter molecule 1 [K05842]
  CREB1 (115851483): cyclic AMP-responsive element-binding protein 1 [K05870]
  RFNG (115845442): fringe [K05948; EC 2.4.1.222]
  LFNG (115848706): fringe [K05948; EC 2.4.1.222]
  MFNG (115852835): fringe [K05948; EC 2.4.1.222]
  JAG1 (115861599): jagged-1 [K06052]
  115839923: recombining binding protein suppressor of hairless [K06053]
  RBPJL (115845542): recombining binding protein suppressor of hairless [K06053]
  HES1 (115855337): hairy and enhancer of split 1 [K06054]
  HES5 (115865811): hairy and enhancer of split 5 [K06055]
  HDAC1 (115860788): histone deacetylase 1/2 [K06067; EC 3.5.1.98]
  HDAC2 (115866906): histone deacetylase 1/2 [K06067; EC 3.5.1.98]
  PRKCI (115857039): atypical protein kinase C iota type [K06069; EC 2.7.11.13]
  CRB3 (115865101): crumbs 3 [K06090]
  PALS1 (115852416): MAGUK p55 subfamily member 5 [K06091]
  PATJ (115860485): InaD-like protein [K06092]
  PARD6B (115843226): partitioning defective protein 6 [K06093]
  PARD6A (115856934): partitioning defective protein 6 [K06093]
  PARD6G (115859365): partitioning defective protein 6 [K06093]
  LLGL2 (115842622): (RefSeq) LLGL scribble cell polarity complex component 2 isoform X1 [K06094]
  LLGL1 (115855754): (RefSeq) lethal(2) giant larvae protein homolog 1 isoform X1 [K06094]
  COL1A1 (115843597): (RefSeq) collagen alpha-1(I) chain [K06236]
  COL1A2 (115853690): (RefSeq) collagen alpha-2(I) chain [K06236]
  COL4A3 (115839388): (RefSeq) collagen alpha-3(IV) chain [K06237]
  COL4A4 (115839474): (RefSeq) collagen alpha-4(IV) chain [K06237]
  COL4A5 (115841634): (RefSeq) collagen alpha-5(IV) chain isoform X1 [K06237]
  COL4A6 (115841660): (RefSeq) collagen alpha-6(IV) chain [K06237]
  COL4A2 (115853360): (RefSeq) collagen alpha-2(IV) chain [K06237]
  COL4A1 (115853361): (RefSeq) collagen alpha-1(IV) chain isoform X1 [K06237]
  COL6A1 (115841567): (RefSeq) collagen alpha-1(VI) chain [K06238]
  COL6A2 (115841571): (RefSeq) collagen alpha-2(VI) chain isoform X1 [K06238]
  COL6A3 (115856925): (RefSeq) collagen alpha-3(VI) chain isoform X1 [K06238]
  COL6A5 (115863488): (RefSeq) collagen alpha-5(VI) chain [K06238]
  115863489: collagen alpha-6(VI) chain [K06238]
  LAMA5 (115844478): laminin, alpha 3/5 [K06240]
  LAMA3 (115845044): laminin, alpha 3/5 [K06240]
  LAMA4 (115866909): laminin, alpha 4 [K06241]
  LAMB2 (115858841): laminin, beta 2 [K06243]
  LAMB3 (115861792): laminin, beta 3 [K06244]
  LAMB4 (115861015): laminin, beta 4 [K06245]
  LAMC2 (115848440): laminin, gamma 2 [K06246]
  LAMC3 (115842982): laminin, gamma 3 [K06247]
  CHAD (115843639): chondroadherin [K06248]
  RELN (115840882): reelin [K06249; EC 3.4.21.-]
  SPP1 (115858109): secreted phosphoprotein 1 [K06250]
  VTN (115856067): (RefSeq) vitronectin isoform X1 [K06251]
  TNXB (115849434): (RefSeq) tenascin-X isoform X4 [K06252]
  TNC (115854542): (RefSeq) tenascin isoform X1 [K06252]
  TNR (115863013): (RefSeq) tenascin-R [K06252]
  TNN (115863017): (RefSeq) tenascin-N [K06252]
  IBSP (115858182): integrin binding sialoprotein [K06253]
  ITGA2B (115848303): integrin alpha 2B [K06476]
  ITGA1 (115866466): integrin alpha 1 [K06480]
  ITGA2 (115866463): integrin alpha 2 [K06481]
  ITGA3 (115843801): integrin alpha 3 [K06482]
  ITGA4 (115849358): integrin alpha 4 [K06483]
  ITGA5 (115858640): integrin alpha 5 [K06484]
  ITGA6 (115850146): integrin alpha 6 [K06485]
  ITGAV (115849174): (RefSeq) integrin alpha-V isoform X2 [K06487]
  ITGB3 (115849108): (RefSeq) integrin beta-3 [K06493]
  ITGB4 (115842629): integrin beta 4 [K06525]
  ITGA7 (115858633): integrin alpha 7 [K06583]
  ITGA8 (115840015): integrin alpha 8 [K06584]
  ITGA9 (115838891): integrin alpha 9 [K06585]
  ITGA10 (115859864): integrin alpha 10 [K06586]
  ITGA11 (115862870): integrin alpha 11 [K06587]
  ITGB5 (115854502): (RefSeq) integrin beta-5 [K06588]
  ITGB6 (115851024): integrin beta 6 [K06589]
  ITGB7 (115858691): integrin beta 7 [K06590]
  ITGB8 (115853612): integrin beta 8 [K06591]
  RB1 (115866627): retinoblastoma-associated protein [K06618]
  CDKN1B (115844405): cyclin-dependent kinase inhibitor 1B [K06624]
  CDKN1A (115860762): cyclin-dependent kinase inhibitor 1A [K06625]
  CCNE2 (115856548): G1/S-specific cyclin-E1 [K06626]
  CCNE1 (115862540): G1/S-specific cyclin-E1 [K06626]
  CCNA2 (115857154): cyclin-A [K06627]
  CCNA1 (115866708): cyclin-A [K06627]
  ATR (115862013): serine/threonine-protein kinase ATR [K06640; EC 2.7.11.1]
  MDM2 (115858475): (RefSeq) E3 ubiquitin-protein ligase Mdm2 [K06643; EC 2.3.2.27]
  115849437: BOLA class I histocompatibility antigen, alpha chain BL3-7-like isoform X1 [K06751]
  FOXO1 (115866686): forkhead box protein O1 [K07201]
  MTOR (115864626): (RefSeq) serine/threonine-protein kinase mTOR [K07203; EC 2.7.11.1]
  EIF4EBP1 (115840421): eukaryotic translation initiation factor 4E binding protein 1 [K07205]
  TSC1 (115842958): tuberous sclerosis 1 [K07206]
  TSC2 (115848084): tuberous sclerosis 2 [K07207]
  RHEB (115851869): Ras homolog enriched in brain [K07208]
  IKBKB (115840814): inhibitor of nuclear factor kappa-B kinase subunit beta [K07209; EC 2.7.11.10]
  IKBKG (115850280): inhibitor of nuclear factor kappa-B kinase subunit gamma [K07210]
  IKBKE (115861762): inhibitor of nuclear factor kappa-B kinase subunit epsilon [K07211; EC 2.7.11.10]
  KRAS (115839163): (RefSeq) GTPase KRas isoform X2 [K07827]
  NRAS (115859783): (RefSeq) GTPase NRas [K07828]
  COL9A3 (115844510): collagen type IX alpha [K08131]
  COL9A1 (115854746): collagen type IX alpha [K08131]
  COL9A2 (115859276): collagen type IX alpha [K08131]
  CSNK1A1 (115847480): casein kinase 1, alpha [K08957; EC 2.7.11.1]
  CREB5 (115853780): cyclic AMP-responsive element-binding protein 5 [K09047]
  CREB3L4 (115844587): cyclic AMP-responsive element-binding protein 3 [K09048]
  CREB3L2 (115851727): cyclic AMP-responsive element-binding protein 3 [K09048]
  CREB3L1 (115857496): cyclic AMP-responsive element-binding protein 3 [K09048]
  CREB3L3 (115865034): cyclic AMP-responsive element-binding protein 3 [K09048]
  CREB3 (115867833): cyclic AMP-responsive element-binding protein 3 [K09048]
  HES6 (115842530): hairy and enhancer of split 2/6/7 [K09087]
  HES7 (115856189): hairy and enhancer of split 2/6/7 [K09087]
  HES2 (115865385): hairy and enhancer of split 2/6/7 [K09087]
  HEY1 (115843311): hairy and enhancer of split related with YRPW motif [K09091]
  HEY2 (115851476): hairy and enhancer of split related with YRPW motif [K09091]
  HEYL (115859367): hairy and enhancer of split related with YRPW motif [K09091]
  IRF1 (115860154): interferon regulatory factor 1 [K09444]
  CCND2 (115841069): G1/S-specific cyclin-D2 [K10151]
  CCND3 (115860702): G1/S-specific cyclin-D3 [K10152]
  115843687: tubulin gamma [K10389]
  TUBG2 (115843728): tubulin gamma [K10389]
  UBE3A (115849794): ubiquitin-protein ligase E3 A [K10587; EC 2.3.2.26]
  UBR4 (115863604): E3 ubiquitin-protein ligase UBR4 [K10691; EC 2.3.2.27]
  TERT (115853175): telomerase reverse transcriptase [K11126; EC 2.7.7.49]
  JAK1 (115858221): Janus kinase 1 [K11217; EC 2.7.10.2]
  TYK2 (115865188): non-receptor tyrosine-protein kinase TYK2 [K11219; EC 2.7.10.2]
  STAT1 (115847682): signal transducer and activator of transcription 1 [K11220]
  STAT2 (115858596): signal transducer and activator of transcription 2 [K11221]
  TADA3 (115844050): transcriptional adapter 3 [K11315]
  PPP2R3B (115842414): serine/threonine-protein phosphatase 2A regulatory subunit B'' [K11583]
  PPP2R3C (115852213): serine/threonine-protein phosphatase 2A regulatory subunit B'' [K11583]
  PPP2R3A (115862067): serine/threonine-protein phosphatase 2A regulatory subunit B'' [K11583]
  PPP2R5B (115840568): serine/threonine-protein phosphatase 2A regulatory subunit B' [K11584]
  PPP2R5E (115852377): serine/threonine-protein phosphatase 2A regulatory subunit B' [K11584]
  PPP2R5D (115860674): serine/threonine-protein phosphatase 2A regulatory subunit B' [K11584]
  PPP2R5A (115861822): serine/threonine-protein phosphatase 2A regulatory subunit B' [K11584]
  PPP2R5C (115867227): serine/threonine-protein phosphatase 2A regulatory subunit B' [K11584]
  PTGS2 (115861843): prostaglandin-endoperoxide synthase 2 [K11987; EC 1.14.99.1]
  DLG2 (115841709): discs large protein 2 [K12075]
  DLG1 (115855179): disks large protein 1 [K12076]
  ISG15 (115866699): ubiquitin cross-reactive protein [K12159]
  NFX1 (115840176): transcriptional repressor NF-X1 [K12236]
  NHERF1 (115842588): sodium/hydrogen exchange regulatory cofactor NHE-RF1 [K13365]
  BCAP31 (115849311): B-cell receptor-associated protein 31 [K14009]
  BAK1 (115860821): Bcl-2 homologous antagonist/killer [K14021]
  115841496: interferon-induced GTP-binding protein Mx [K14754]
  SCRIB (115863305): protein scribble [K16175]
  EIF2AK2 (115854122): eukaryotic translation initiation factor 2-alpha kinase 2 [K16195; EC 2.7.11.1]
  RBL2 (115840292): retinoblastoma-like protein 2 [K16332]
  THBS1 (115845220): (RefSeq) thrombospondin-1 [K16857]
  E2F1 (115839325): transcription factor E2F1 [K17454]
  PRKCZ (115865930): atypical protein kinase C zeta type [K18952; EC 2.7.11.13]
  COL2A1 (115841282): (RefSeq) collagen alpha-1(II) chain [K19719]
  NOTCH2 (115859835): Notch 2 [K20994]
  NOTCH3 (115865456): Notch 3 [K20995]
  115849383: Notch 4 [K20996]
  DLG3 (115849362): discs large protein 3 [K21098]
